S-adenosyl-L-methionine biosynthesis in Wallemia ichthyophaga EXF-994

Class: Amino-acid biosynthesis. Proteins placed by automatic annotation (unreviewed entries).

Sub-pathway: S-adenosyl-L-methionine from L-methionine
Step 1 of 1: methionine adenosyltransferase (EC 2.5.1.6). Genes: J056_003067 (R9ANH2)
  L-methionine + ATP + H2O = S-adenosyl-L-methionine + phosphate + diphosphate [RHEA:21080]

Not placed at a step:
Other members. Genes: J056_000846 (R9ADS0)
